Streptomycin biosynthesis in Lelliottia amnigena
Subsystem of Lelliottia_amnigena_S22_bc22_testmultiplegenomes (TheMEMOLab/SalmonMicrobialGenomeAtlas_SMGA), a genome-scale metabolic model of Lelliottia amnigena. It holds 6 reactions and 6 genes.
The model file names no subsystems; reactions are grouped by the subsystem or pathway that their identifiers have in BiGG, VMH, KEGG or MetaCyc, so a group may be only a fragment of its pathway.

- ATP + D-Glucose <-> H+ + ADP + D-Glucose 6-phosphate in the cytosol. ATP D glucose 6 phosphotransferase (EC 2.7.1.1, 2.7.1.2), encoded by Lelliottia_amnigena_S22_bc22__testmultiplegenomes.RAST.CDS.3816.
- H2O + 1D-myo-Inositol 3-phosphate -> Phosphate + Myo-Inositol in the cytosol. 1D myo Inositol 3 phosphate phosphohydrolase (EC 3.1.3.25), encoded by Lelliottia_amnigena_S22_bc22__testmultiplegenomes.RAST.CDS.3690.
- D-Glucose 1-phosphate + DTTP -> Diphosphate + DTDPglucose in the cytosol. dTTP alpha D glucose 1 phosphate thymidylyltransferase (EC 2.7.7.24), encoded by Lelliottia_amnigena_S22_bc22__testmultiplegenomes.RAST.CDS.4102.
- DTDPglucose -> H2O + DTDP-4-dehydro-6-deoxy-D-glucose in the cytosol. dTDPglucose 4 6 hydro lyase (EC 4.2.1.46), encoded by Lelliottia_amnigena_S22_bc22__testmultiplegenomes.RAST.CDS.4100.
- DTDP-4-dehydro-6-deoxy-D-glucose <-> DTDP-4-dehydro-6-deoxy-L-mannose in the cytosol. dTDP 4 dehydro 6 deoxy D glucose 3 5 epimerase (EC 5.1.3.13), encoded by Lelliottia_amnigena_S22_bc22__testmultiplegenomes.RAST.CDS.4103.
- NADP+ + DTDP-L-rhamnose <-> H+ + NADPH + DTDP-4-dehydro-6-deoxy-L-mannose in the cytosol. dTDP 6 deoxy L mannose NADP plus 4 oxidoreductase (EC 1.1.1.133), encoded by Lelliottia_amnigena_S22_bc22__testmultiplegenomes.RAST.CDS.4101.

Genes: Lelliottia_amnigena_S22_bc22__testmultiplegenomes.RAST.CDS.3816, Lelliottia_amnigena_S22_bc22__testmultiplegenomes.RAST.CDS.3690, Lelliottia_amnigena_S22_bc22__testmultiplegenomes.RAST.CDS.4102, Lelliottia_amnigena_S22_bc22__testmultiplegenomes.RAST.CDS.4100, Lelliottia_amnigena_S22_bc22__testmultiplegenomes.RAST.CDS.4103, Lelliottia_amnigena_S22_bc22__testmultiplegenomes.RAST.CDS.4101